Tetrahydrofolate biosynthesis in Rummeliibacillus stabekisii

Class: Cofactor biosynthesis. Proteins placed by automatic annotation (unreviewed entries).

Sub-pathway: 2-amino-4-hydroxy-6-hydroxymethyl-7,8-dihydropteridine diphosphate from 7,8-dihydroneopterin triphosphate
Step 3 of 4: dihydroneopterin aldolase (EC 4.1.2.25). Genes: ATY39_15490 (A0A143HG45)
  7,8-dihydroneopterin = 6-hydroxymethyl-7,8-dihydropterin + glycolaldehyde [RHEA:10540]
Step 4 of 4: 2-amino-4-hydroxy-6-hydroxymethyldihydropteridine diphosphokinase (EC 2.7.6.3). Genes: ATY39_15495 (A0A143HG57)
  6-hydroxymethyl-7,8-dihydropterin + ATP = (7,8-dihydropterin-6-yl)methyl diphosphate + AMP + H(+) [RHEA:11412]

Sub-pathway: 7,8-dihydrofolate from 2-amino-4-hydroxy-6-hydroxymethyl-7,8-dihydropteridine diphosphate and 4-aminobenzoate
Step 1 of 2: dihydropteroate synthase (EC 2.5.1.15). Genes: ATY39_15485 (A0A143HG47)
  (7,8-dihydropterin-6-yl)methyl diphosphate + 4-aminobenzoate = 7,8-dihydropteroate + diphosphate [RHEA:19949]

Sub-pathway: 5,6,7,8-tetrahydrofolate from 7,8-dihydrofolate
Step 1 of 1: dihydrofolate reductase (EC 1.5.1.3). Genes: ATY39_07685 (A0A143HCZ1)
  (6S)-5,6,7,8-tetrahydrofolate + NADP(+) = 7,8-dihydrofolate + NADPH + H(+) [RHEA:15009]
